Pathway: Pyrimidine metabolism - Brumicola nitratireducens
KEGG pathway gni00240
Organism: Brumicola nitratireducens (Prokaryotes > Bacteria > other Gammaproteobacteria > Brumicola)
Projected from a reference pathway through KEGG orthologs, so not all of it need apply to this organism.
Class: Metabolism > Nucleotide metabolism

## Pyrimidine ribonucleotide biosynthesis, UMP => UDP/UTP,CDP/CTP (module M00052, complete in this genome)
Step 1: UMP <=> UDP. ATP + UMP <=> ADP + UDP (R00158, EC 2.7.4.22). Catalysed by uridylate kinase: pyrH (GNIT_2455).
Step 2: UDP <=> UTP. ATP + UDP <=> ADP + UTP (R00156, EC 2.7.4.6). Catalysed by nucleoside-diphosphate kinase: GNIT_1020.
Step 3: UTP => CTP. ATP + UTP + Ammonia <=> ADP + Orthophosphate + CTP (R00571, EC 6.3.4.2). Catalysed by CTP synthase: GNIT_2510. Alternatively: ATP + UTP + L-Glutamine + H2O <=> ADP + Orthophosphate + CTP + L-Glutamate (R00573, EC 6.3.4.2). Catalysed by CTP synthase: GNIT_2510.
Step 4: CTP <=> CDP. ATP + CDP <=> ADP + CTP (R00570, EC 2.7.4.6). Catalysed by nucleoside-diphosphate kinase: GNIT_1020.

## Deoxyribonucleotide biosynthesis, ADP/GDP/CDP/UDP => dATP/dGTP/dCTP/dUTP (module M00053, complete in this genome)
Step 1: ADP => dADP. dADP + Thioredoxin disulfide + H2O <=> Thioredoxin + ADP (R02017, EC 1.17.4.1). Catalysed by ribonucleoside-diphosphate reductase alpha chain: nrdA (GNIT_1773); ribonucleoside-diphosphate reductase beta chain: nrdB (GNIT_1772).
Step 2: dADP => dATP. ATP + dADP <=> ADP + dATP (R01137, EC 2.7.4.6). Catalysed by nucleoside-diphosphate kinase: GNIT_1020.
Step 3: New starting compound: GDP => dGDP. dGDP + Thioredoxin disulfide + H2O <=> GDP + Thioredoxin (R02019, EC 1.17.4.1). Catalysed by ribonucleoside-diphosphate reductase alpha chain: nrdA; ribonucleoside-diphosphate reductase beta chain: nrdB.
Step 4: dGDP => dGTP. ATP + dGDP <=> ADP + dGTP (R01857, EC 2.7.4.6). Catalysed by nucleoside-diphosphate kinase: GNIT_1020.
Step 5: New starting compound: CDP => dCDP. dCDP + Thioredoxin disulfide + H2O <=> Thioredoxin + CDP (R02024, EC 1.17.4.1). Catalysed by ribonucleoside-diphosphate reductase alpha chain: nrdA; ribonucleoside-diphosphate reductase beta chain: nrdB.
Step 6: dCDP <=> dCTP. ATP + dCDP <=> ADP + dCTP (R02326, EC 2.7.4.6). Catalysed by nucleoside-diphosphate kinase: GNIT_1020.
Step 7: New starting compound: UDP => dUDP. dUDP + Thioredoxin disulfide + H2O <=> Thioredoxin + UDP (R02018, EC 1.17.4.1). Catalysed by ribonucleoside-diphosphate reductase alpha chain: nrdA; ribonucleoside-diphosphate reductase beta chain: nrdB.
Step 8: dUDP <=> dUTP. ATP + dUDP <=> ADP + dUTP (R02331, EC 2.7.4.6). Catalysed by nucleoside-diphosphate kinase: GNIT_1020.

## De novo pyrimidine biosynthesis, glutamine (+ PRPP) => UMP (module M00051, partly present)
Step 1: L-Glutamine => Carbamoyl phosphate. 2 ATP + L-Glutamine + HCO3- + H2O <=> 2 ADP + Orthophosphate + L-Glutamate + Carbamoyl phosphate (R00575, EC 6.3.5.5). Catalysed by carbamoyl-phosphate synthase large subunit: carB (GNIT_2166); carbamoyl-phosphate synthase small subunit: carA (GNIT_2167).
Step 2: Carbamoyl phosphate => N-Carbamoyl-L-aspartate. Carbamoyl phosphate + L-Aspartate <=> Orthophosphate + N-Carbamoyl-L-aspartate (R01397, EC 2.1.3.2). Catalysed by aspartate carbamoyltransferase catalytic subunit: pyrB (GNIT_0438).
Step 3: N-Carbamoyl-L-aspartate <=> (S)-Dihydroorotate. (S)-Dihydroorotate + H2O <=> N-Carbamoyl-L-aspartate (R01993, EC 3.5.2.3). Catalysed by dihydroorotase: GNIT_3064.
Step 4: (S)-Dihydroorotate <=> Orotate. (S)-Dihydroorotate + Quinone <=> Orotate + Hydroquinone (R01868, EC 1.3.5.2). Catalysed by dihydroorotate dehydrogenase: pyrD (GNIT_1880).
Step 5: Orotate + 5-Phospho-alpha-D-ribose 1-diphosphate <=> Orotidine 5'-phosphate. Orotidine 5'-phosphate + Diphosphate <=> Orotate + 5-Phospho-alpha-D-ribose 1-diphosphate (R01870, EC 2.4.2.10). Catalysed by orotate phosphoribosyltransferase: pyrE (GNIT_3605).
Step 6: Orotidine 5'-phosphate => UMP. Orotidine 5'-phosphate <=> UMP + CO2 (R00965, EC 4.1.1.23). Catalysed by orotidine-5'-phosphate decarboxylase: pyrF (GNIT_1784).

## Pyrimidine deoxyribonucleotide biosynthesis, UDP => dTTP (module M00938, partly present)
Step 1: UDP => dUDP. Reaction R02018 (nrdA, nrdB), as in step 7 of module M00053.
Step 2: dUDP <=> dUTP. Reaction R02331 (GNIT_1020), as in step 8 of module M00053.
Step 3: dUTP => dUMP. Reaction R02100. No gene is listed for this step.
Step 4: dUMP => dTMP. dUMP + 5,10-Methylenetetrahydrofolate <=> Dihydrofolate + dTMP (R02101, EC 2.1.1.45). Catalysed by thymidylate synthase: thyA (GNIT_0555). Alternatively: 5,10-Methylenetetrahydrofolate + dUMP + NADPH + H+ <=> Tetrahydrofolate + dTMP + NADP+ (R06613, EC 2.1.1.148). Catalysed by thymidylate synthase (FAD): thyX (GNIT_1810).
Step 5: dTMP => dTDP. ATP + dTMP <=> ADP + dTDP (R02094, EC 2.7.4.9). Catalysed by dTMP kinase: GNIT_1736.
Step 6: dTDP <=> dTTP. ATP + dTDP <=> ADP + dTTP (R02093, EC 2.7.4.6). Catalysed by nucleoside-diphosphate kinase: GNIT_1020.

## Further reactions
- Uracil => UMP. UMP + Diphosphate <=> Uracil + 5-Phospho-alpha-D-ribose 1-diphosphate (R00966, EC 2.4.2.9). Catalysed by uracil phosphoribosyltransferase: GNIT_3297.
- UMP => Uridine. UMP + H2O <=> Uridine + Orthophosphate (R00963, EC 3.1.3.5). Catalysed by 5'-nucleotidase / UDP-sugar diphosphatase: GNIT_0633.
- Uridine => UMP. ATP + Uridine <=> ADP + UMP (R00964, EC 2.7.1.48). Catalysed by uridine kinase: udk (GNIT_2774).
- UMP => Uracil. UMP + H2O <=> Uracil + D-Ribose 5-phosphate (R12955, EC 3.2.2.10). Catalysed by pyrimidine/purine-5'-nucleotide nucleosidase: GNIT_2476.
- Uridine => UMP. UTP + Uridine <=> UDP + UMP (R00967). Catalysed by uridine kinase: udk.
- Uridine => UMP. GTP + Uridine <=> GDP + UMP (R00968, EC 2.7.1.48). Catalysed by uridine kinase: udk.
- Uridine => UMP. ITP + Uridine <=> IDP + UMP (R00970). Catalysed by uridine kinase: udk.
- Uridine <=> Uracil. Uridine + Orthophosphate <=> Uracil + alpha-D-Ribose 1-phosphate (R01876, EC 2.4.2.2). Catalysed by purine/pyrimidine-nucleoside phosphorylase: GNIT_1416.
- Uridine => UMP. dGTP + Uridine <=> dGDP + UMP (R01880). Catalysed by uridine kinase: udk.
- Uridine => UMP. dTTP + Uridine <=> dTDP + UMP (R02097). Catalysed by uridine kinase: udk.
- Uridine => UMP. dCTP + Uridine <=> dCDP + UMP (R02327). Catalysed by uridine kinase: udk.
- Uridine => UMP. dUTP + Uridine <=> dUDP + UMP (R02332). Catalysed by uridine kinase: udk.
- dUMP => dUDP. ATP + dUMP <=> ADP + dUDP (R02098, EC 2.7.4.9). Catalysed by dTMP kinase: GNIT_1736.
- dUMP => Deoxyuridine. dUMP + H2O <=> Deoxyuridine + Orthophosphate (R02102, EC 3.1.3.5, 3.1.3.89). Catalysed by 5'-deoxynucleotidase: GNIT_1742; 5'-nucleotidase / UDP-sugar diphosphatase: GNIT_0633.
- Deoxyuridine => dUMP. ATP + Deoxyuridine <=> ADP + dUMP (R02099, EC 2.7.1.21). Catalysed by thymidine kinase: tdk (GNIT_2582).
- dTMP => Thymidine. dTMP + H2O <=> Thymidine + Orthophosphate (R01569, EC 3.1.3.5, 3.1.3.89). Catalysed by 5'-deoxynucleotidase: GNIT_1742; 5'-nucleotidase / UDP-sugar diphosphatase: GNIT_0633.
- Thymidine => dTMP. ATP + Thymidine <=> ADP + dTMP (R01567, EC 2.7.1.21). Catalysed by thymidine kinase: tdk.
- dTMP => Thymine. dTMP + H2O <=> Thymine + 2-Deoxy-D-ribose 1-phosphate (R12956, EC 3.2.2.10). Catalysed by pyrimidine/purine-5'-nucleotide nucleosidase: GNIT_2476.
- Thymidine <=> Thymine + 2-Deoxy-D-ribose 1-phosphate. Thymidine + Orthophosphate <=> Thymine + 2-Deoxy-D-ribose 1-phosphate (R01570, EC 2.4.2.2). Catalysed by purine/pyrimidine-nucleoside phosphorylase: GNIT_1416.
- dTTP => dTMP. dTTP + H2O <=> dTMP + Diphosphate (R11323, EC 3.6.1.9, 3.6.1.-). Catalysed by nucleoside triphosphate diphosphatase: mazG (GNIT_0725); nucleoside triphosphate pyrophosphatase: maf (GNIT_0351).
- UTP => UMP. UTP + H2O <=> UMP + Diphosphate (R00662, EC 3.6.1.9, 3.6.1.-). Catalysed by nucleoside triphosphate diphosphatase: mazG; nucleoside triphosphate pyrophosphatase: maf; UTP pyrophosphatase: GNIT_2937.
- CTP => CMP. CTP + H2O <=> CMP + Diphosphate (R00515, EC 3.6.1.9, 3.6.1.-). Catalysed by nucleoside triphosphate diphosphatase: mazG; nucleoside triphosphate pyrophosphatase: maf.
- CMP => Cytosine. CMP + H2O <=> Cytosine + D-Ribose 5-phosphate (R00510, EC 3.2.2.10). Catalysed by pyrimidine/purine-5'-nucleotide nucleosidase: GNIT_2476.
- Cytosine <=> Cytidine. Cytidine + Orthophosphate <=> Cytosine + alpha-D-Ribose 1-phosphate (R02296, EC 2.4.2.2). Catalysed by purine/pyrimidine-nucleoside phosphorylase: GNIT_1416.
- Cytidine => CMP. ATP + Cytidine <=> ADP + CMP (R00513, EC 2.7.1.48). Catalysed by uridine kinase: udk.
- CMP => Cytidine. CMP + H2O <=> Cytidine + Orthophosphate (R00511, EC 3.1.3.5). Catalysed by 5'-nucleotidase / UDP-sugar diphosphatase: GNIT_0633.
- Cytidine => CMP. UTP + Cytidine <=> UDP + CMP (R00516). Catalysed by uridine kinase: udk.
- CMP <=> CDP. ATP + CMP <=> ADP + CDP (R00512, EC 2.7.4.25). Catalysed by CMP/dCMP kinase: cmk (GNIT_1779).
- dCMP => Deoxycytidine. dCMP + H2O <=> Deoxycytidine + Orthophosphate (R01664, EC 3.1.3.5, 3.1.3.89). Catalysed by 5'-deoxynucleotidase: GNIT_1742; 5'-nucleotidase / UDP-sugar diphosphatase: GNIT_0633.
- dCMP <=> dCDP. ATP + dCMP <=> ADP + dCDP (R01665, EC 2.7.4.25). Catalysed by CMP/dCMP kinase: cmk.
- 2'-Deoxy-5-hydroxymethylcytidine-5'-diphosphate => 2'-Deoxy-5-hydroxymethylcytidine-5'-triphosphate. 2'-Deoxy-5-hydroxymethylcytidine-5'-diphosphate + ATP <=> 2'-Deoxy-5-hydroxymethylcytidine-5'-triphosphate + ADP (R00139, EC 2.7.4.6). Catalysed by nucleoside-diphosphate kinase: GNIT_1020.
- Deoxycytidine => Deoxyuridine. Deoxycytidine + H2O <=> Deoxyuridine + Ammonia (R02485, EC 3.5.4.5). Catalysed by cytidine deaminase: GNIT_0433.
- dCTP => dUTP. dCTP + H2O <=> dUTP + Ammonia (R02325, EC 3.5.4.13). Catalysed by dCTP deaminase: dcd (GNIT_1480).
- Cytidine => CMP. GTP + Cytidine <=> GDP + CMP (R00517, EC 2.7.1.48). Catalysed by uridine kinase: udk.
- Cytidine => CMP. dATP + Cytidine <=> dADP + CMP (R01548). Catalysed by uridine kinase: udk.
- Cytidine => Uridine. Cytidine + H2O <=> Uridine + Ammonia (R01878, EC 3.5.4.5). Catalysed by cytidine deaminase: GNIT_0433.
- Cytidine => CMP. dGTP + Cytidine <=> dGDP + CMP (R02091). Catalysed by uridine kinase: udk.
- Cytidine => CMP. dCTP + Cytidine <=> dCDP + CMP (R02371). Catalysed by uridine kinase: udk.
- Cytidine => CMP. dUTP + Cytidine <=> dUDP + CMP (R02372). Catalysed by uridine kinase: udk.

## Modules complete in this genome
- Pyrimidine ribonucleotide biosynthesis, UMP => UDP/UTP,CDP/CTP (M00052)
- Deoxyribonucleotide biosynthesis, ADP/GDP/CDP/UDP => dATP/dGTP/dCTP/dUTP (M00053)
